Pentose and glucuronate interconversions in Cutibacterium acnes PA 21 1 L1
Subsystem of AGORA2 Cutibacterium acnes PA 21 1 L1, a genome-scale metabolic model of Cutibacterium acnes PA 21 1 L1, version 2.01. It holds 6 reactions and 6 genes.

1. glucuronate isomerase (D-glucuronate) (GUI1), EC 5.3.1.12
   D-glucuronate <=> D-Fructuronate  (cytosol)
   Genes: Cutibacterium_acnes_PA_21_1_L1__.RAST.CDS.2471
   MetaNetX MNXR2849

2. Mannonate oxidoreductase (MANAO), EC 1.1.1.57
   D-Mannonate + Nicotinamide adenine dinucleotide <=> D-Fructuronate + proton + Nicotinamide adenine dinucleotide - reduced  (cytosol)
   Genes: Cutibacterium_acnes_PA_21_1_L1__.RAST.CDS.2470
   MetaNetX MNXR3421

3. glucuronate isomerase (D-galacturonate) (GUI2), EC 5.3.1.12
   D-Galacturonate <=> D-Tagaturonate  (cytosol)
   Genes: Cutibacterium_acnes_PA_21_1_L1__.RAST.CDS.2471
   MetaNetX MNXR84894

4. D-mannonate hydrolyase (MNNH), EC 4.2.1.8
   D-Mannonate => 2-Dehydro-3-deoxy-D-gluconate + Water  (cytosol)
   Genes: Cutibacterium_acnes_PA_21_1_L1__.RAST.CDS.2469
   MetaNetX MNXR3617

5. 2-dehydro-3-deoxygluconokinase (DDGLK), EC 2.7.1.178, 2.7.1.45
   2-Dehydro-3-deoxy-D-gluconate + ATP => 2-Dehydro-3-deoxy-D-gluconate 6-phosphate + ADP + proton  (cytosol)
   Genes: Cutibacterium_acnes_PA_21_1_L1__.RAST.CDS.392

6. L-ribulose-phosphate 4-epimerase (RBP4E), EC 5.1.3.4
   L-Ribulose 5-phosphate <=> D-xylulose 5-phosphate(2-)  (cytosol)
   Genes: Cutibacterium_acnes_PA_21_1_L1__.RAST.CDS.2466 or Cutibacterium_acnes_PA_21_1_L1__.RAST.CDS.954
   MetaNetX MNXR4588